# Kaladp0016s0134 targets

Organism: Kalanchoe laxiflora
Source: PlantRegMap
Method: promoter scan with the factor's binding motif, no further support

Genes with the motif in their promoter (876):
Kaladp0001s0053, Kaladp0001s0074, Kaladp0001s0131, Kaladp0001s0141, Kaladp0001s0170, Kaladp0001s0172, Kaladp0001s0313, Kaladp0002s0077, Kaladp0002s0084, Kaladp0003s0010, Kaladp0003s0020, Kaladp0003s0040, Kaladp0003s0041, Kaladp0003s0057, Kaladp0003s0092, Kaladp0003s0145, Kaladp0003s0166, Kaladp0003s0167, Kaladp0005s0035, Kaladp0005s0036, Kaladp0005s0049, Kaladp0006s0045, Kaladp0007s0084, Kaladp0008s0070, Kaladp0008s0119,
Kaladp0008s0160, Kaladp0008s0183, Kaladp0008s0205, Kaladp0008s0220, Kaladp0008s0221, Kaladp0008s0233, Kaladp0008s0268, Kaladp0008s0282, Kaladp0008s0309, Kaladp0008s0315, Kaladp0008s0355, Kaladp0008s0357, Kaladp0008s0365, Kaladp0008s0381, Kaladp0008s0460, Kaladp0008s0465, Kaladp0008s0472, Kaladp0008s0489, Kaladp0008s0499, Kaladp0008s0567, Kaladp0008s0609, Kaladp0008s0621, Kaladp0008s0635, Kaladp0008s0697, Kaladp0008s0730,
Kaladp0008s0744, Kaladp0008s0798, Kaladp0008s0802, Kaladp0008s0814, Kaladp0008s0816, Kaladp0010s0018, Kaladp0010s0056, Kaladp0010s0063, Kaladp0010s0076, Kaladp0010s0129, Kaladp0010s0134, Kaladp0010s0154, Kaladp0010s0186, Kaladp0010s0190, Kaladp0010s0210, Kaladp0011s0008, Kaladp0011s0033, Kaladp0011s0051, Kaladp0011s0055, Kaladp0011s0056, Kaladp0011s0072, Kaladp0011s0077, Kaladp0011s0139, Kaladp0011s0153, Kaladp0011s0184,
Kaladp0011s0195, Kaladp0011s0204, Kaladp0011s0225, Kaladp0011s0295, Kaladp0011s0328, Kaladp0011s0512, Kaladp0011s0551, Kaladp0011s0567, Kaladp0011s0642, Kaladp0011s0689, Kaladp0011s0768, Kaladp0011s0784, Kaladp0011s0903, Kaladp0011s0969, Kaladp0011s0999, Kaladp0011s1003, Kaladp0011s1071, Kaladp0011s1111, Kaladp0011s1127, Kaladp0011s1144, Kaladp0011s1214, Kaladp0011s1222, Kaladp0011s1231, Kaladp0011s1246, Kaladp0011s1295,
Kaladp0011s1330, Kaladp0012s0037, Kaladp0012s0081, Kaladp0012s0082, Kaladp0013s0002, Kaladp0013s0020, Kaladp0013s0021, Kaladp0013s0029, Kaladp0015s0063, Kaladp0015s0071, Kaladp0015s0111, Kaladp0015s0124, Kaladp0016s0061, Kaladp0016s0079, Kaladp0016s0083, Kaladp0016s0085, Kaladp0016s0088, Kaladp0016s0169, Kaladp0016s0179, Kaladp0016s0298, Kaladp0016s0306, Kaladp0016s0342, Kaladp0017s0015, Kaladp0018s0046, Kaladp0018s0106,
Kaladp0018s0109, Kaladp0018s0111, Kaladp0018s0119, Kaladp0018s0123, Kaladp0018s0164, Kaladp0018s0221, Kaladp0019s0069, Kaladp0019s0112, Kaladp0019s0121, Kaladp0019s0128, Kaladp0019s0134, Kaladp0019s0144, Kaladp0020s0015, Kaladp0020s0126, Kaladp0020s0169, Kaladp0020s0212, Kaladp0020s0226, Kaladp0021s0068, Kaladp0021s0096, Kaladp0022s0002, Kaladp0022s0007, Kaladp0022s0046, Kaladp0022s0108, Kaladp0022s0131, Kaladp0022s0151,
Kaladp0022s0218, Kaladp0022s0219, Kaladp0023s0040, Kaladp0023s0060, Kaladp0024s0013, Kaladp0024s0083, Kaladp0024s0108, Kaladp0024s0137, Kaladp0024s0157, Kaladp0024s0195, Kaladp0024s0210, Kaladp0024s0232, Kaladp0024s0245, Kaladp0024s0270, Kaladp0024s0295, Kaladp0024s0302, Kaladp0024s0312, Kaladp0024s0314, Kaladp0024s0322, Kaladp0024s0325, Kaladp0024s0339, Kaladp0024s0356, Kaladp0024s0364, Kaladp0024s0376, Kaladp0024s0388,
Kaladp0024s0389, Kaladp0024s0443, Kaladp0024s0461, Kaladp0024s0487, Kaladp0024s0492, Kaladp0024s0543, Kaladp0024s0591, Kaladp0024s0592, Kaladp0024s0623, Kaladp0024s0695, Kaladp0024s0732, Kaladp0024s0733, Kaladp0024s0739, Kaladp0024s0743, Kaladp0024s0744, Kaladp0024s0830, Kaladp0024s0845, Kaladp0024s0893, Kaladp0024s0943, Kaladp0025s0021, Kaladp0025s0026, Kaladp0026s0077, Kaladp0026s0108, Kaladp0026s0159, Kaladp0026s0164,
Kaladp0027s0012, Kaladp0027s0041, Kaladp0028s0004, Kaladp0028s0050, Kaladp0028s0101, Kaladp0029s0027, Kaladp0029s0063, Kaladp0029s0068, Kaladp0029s0102, Kaladp0030s0072, Kaladp0031s0102, Kaladp0031s0123, Kaladp0031s0171, Kaladp0032s0090, Kaladp0032s0171, Kaladp0032s0187, Kaladp0032s0195, Kaladp0032s0225, Kaladp0032s0274, Kaladp0032s0383, Kaladp0032s0394, Kaladp0032s0395, Kaladp0032s0419, Kaladp0032s0442, Kaladp0032s0444,
Kaladp0033s0024, Kaladp0033s0055, Kaladp0033s0079, Kaladp0033s0097, Kaladp0033s0115, Kaladp0033s0144, Kaladp0033s0163, Kaladp0033s0217, Kaladp0033s0239, Kaladp0033s0319, Kaladp0033s0325, Kaladp0033s0339, Kaladp0033s0340, Kaladp0034s0006, Kaladp0034s0018, Kaladp0034s0021, Kaladp0034s0041, Kaladp0034s0059, Kaladp0034s0076, Kaladp0034s0189, Kaladp0034s0199, Kaladp0035s0031, Kaladp0036s0012, Kaladp0036s0022, Kaladp0036s0050,
Kaladp0036s0058, Kaladp0036s0072, Kaladp0036s0094, Kaladp0036s0118, Kaladp0036s0122, Kaladp0036s0242, Kaladp0036s0243, Kaladp0036s0258, Kaladp0036s0285, Kaladp0036s0289, Kaladp0037s0004, Kaladp0037s0021, Kaladp0037s0136, Kaladp0037s0155, Kaladp0037s0156, Kaladp0037s0162, Kaladp0037s0204, Kaladp0037s0206, Kaladp0037s0309, Kaladp0037s0320, Kaladp0037s0358, Kaladp0037s0465, Kaladp0037s0512, Kaladp0037s0513, Kaladp0037s0523,
Kaladp0038s0050, Kaladp0038s0067, Kaladp0039s0003, Kaladp0039s0041, Kaladp0039s0071, Kaladp0039s0125, Kaladp0039s0145, Kaladp0039s0162, Kaladp0039s0223, Kaladp0039s0289, Kaladp0039s0297, Kaladp0039s0362, Kaladp0039s0363, Kaladp0039s0394, Kaladp0039s0406, Kaladp0039s0429, Kaladp0039s0461, Kaladp0039s0497, Kaladp0039s0525, Kaladp0039s0558, Kaladp0039s0588, Kaladp0039s0626, Kaladp0039s0638, Kaladp0039s0639, Kaladp0039s0670,
Kaladp0039s0681, Kaladp0039s0699, Kaladp0039s0702, Kaladp0040s0005, Kaladp0040s0008, Kaladp0040s0035, Kaladp0040s0073, Kaladp0040s0113, Kaladp0040s0137, Kaladp0040s0147, Kaladp0040s0282, Kaladp0040s0294, Kaladp0040s0295, Kaladp0040s0311, Kaladp0040s0343, Kaladp0040s0384, Kaladp0040s0407, Kaladp0040s0427, Kaladp0040s0526, Kaladp0040s0546, Kaladp0040s0575, Kaladp0040s0667, Kaladp0040s0682, Kaladp0040s0707, Kaladp0040s0714,
Kaladp0040s0734, Kaladp0041s0051, Kaladp0042s0002, Kaladp0042s0019, Kaladp0042s0028, Kaladp0042s0055, Kaladp0042s0061, Kaladp0042s0085, Kaladp0042s0106, Kaladp0042s0117, Kaladp0042s0141, Kaladp0042s0170, Kaladp0042s0217, Kaladp0042s0265, Kaladp0042s0340, Kaladp0042s0363, Kaladp0042s0367, Kaladp0042s0395, Kaladp0043s0041, Kaladp0043s0050, Kaladp0043s0057, Kaladp0043s0091, Kaladp0043s0110, Kaladp0043s0178, Kaladp0043s0200,
Kaladp0043s0201, Kaladp0043s0207, Kaladp0044s0002, Kaladp0044s0023, Kaladp0044s0029, Kaladp0044s0044, Kaladp0044s0095, Kaladp0045s0021, Kaladp0045s0039, Kaladp0045s0046, Kaladp0045s0083, Kaladp0045s0084, Kaladp0045s0098, Kaladp0045s0122, Kaladp0045s0129, Kaladp0045s0135, Kaladp0045s0139, Kaladp0045s0156, Kaladp0045s0178, Kaladp0045s0249, Kaladp0045s0415, Kaladp0045s0483, Kaladp0045s0492, Kaladp0045s0501, Kaladp0046s0157,
Kaladp0046s0165, Kaladp0046s0183, Kaladp0046s0209, Kaladp0046s0211, Kaladp0046s0217, Kaladp0046s0240, Kaladp0046s0303, Kaladp0046s0304, Kaladp0046s0319, Kaladp0046s0330, Kaladp0047s0033, Kaladp0047s0071, Kaladp0047s0163, Kaladp0047s0179, Kaladp0047s0180, Kaladp0047s0208, Kaladp0047s0253, Kaladp0048s0045, Kaladp0048s0051, Kaladp0048s0099, Kaladp0048s0107, Kaladp0048s0149, Kaladp0048s0206, Kaladp0048s0243, Kaladp0048s0313,
Kaladp0048s0358, Kaladp0048s0466, Kaladp0048s0492, Kaladp0048s0501, Kaladp0048s0555, Kaladp0048s0626, Kaladp0048s0732, Kaladp0048s0753, Kaladp0048s0805, Kaladp0048s0925, Kaladp0049s0034, Kaladp0049s0036, Kaladp0050s0009, Kaladp0050s0070, Kaladp0050s0071, Kaladp0050s0204, Kaladp0050s0345, Kaladp0051s0013, Kaladp0051s0027, Kaladp0051s0033, Kaladp0051s0038, Kaladp0051s0046, Kaladp0051s0050, Kaladp0051s0051, Kaladp0052s0003,
Kaladp0053s0051, Kaladp0053s0079, Kaladp0053s0222, Kaladp0053s0285, Kaladp0053s0295, Kaladp0053s0343, Kaladp0053s0386, Kaladp0053s0479, Kaladp0053s0485, Kaladp0053s0505, Kaladp0053s0545, Kaladp0053s0558, Kaladp0053s0563, Kaladp0053s0631, Kaladp0053s0632, Kaladp0053s0635, Kaladp0053s0651, Kaladp0053s0660, Kaladp0053s0701, Kaladp0054s0021, Kaladp0054s0040, Kaladp0055s0053, Kaladp0055s0082, Kaladp0055s0104, Kaladp0055s0111,
Kaladp0055s0119, Kaladp0055s0121, Kaladp0055s0163, Kaladp0055s0179, Kaladp0055s0212, Kaladp0055s0227, Kaladp0055s0239, Kaladp0055s0285, Kaladp0055s0297, Kaladp0055s0298, Kaladp0055s0317, Kaladp0055s0324, Kaladp0055s0410, Kaladp0055s0452, Kaladp0055s0514, Kaladp0055s0528, Kaladp0056s0017, Kaladp0056s0026, Kaladp0056s0040, Kaladp0056s0044, Kaladp0056s0116, Kaladp0056s0138, Kaladp0057s0036, Kaladp0057s0049, Kaladp0057s0092,
Kaladp0057s0101, Kaladp0057s0102, Kaladp0058s0024, Kaladp0058s0037, Kaladp0058s0068, Kaladp0058s0072, Kaladp0058s0092, Kaladp0058s0121, Kaladp0058s0191, Kaladp0058s0251, Kaladp0058s0260, Kaladp0058s0319, Kaladp0058s0340, Kaladp0058s0348, Kaladp0058s0406, Kaladp0058s0408, Kaladp0058s0412, Kaladp0058s0423, Kaladp0058s0453, Kaladp0058s0458, Kaladp0058s0476, Kaladp0058s0528, Kaladp0058s0605, Kaladp0058s0625, Kaladp0058s0656,
Kaladp0059s0014, Kaladp0059s0054, Kaladp0059s0059, Kaladp0059s0109, Kaladp0059s0330, Kaladp0060s0024, Kaladp0060s0056, Kaladp0060s0083, Kaladp0060s0100, Kaladp0060s0107, Kaladp0060s0180, Kaladp0060s0190, Kaladp0060s0208, Kaladp0060s0241, Kaladp0060s0246, Kaladp0060s0286, Kaladp0060s0367, Kaladp0060s0386, Kaladp0060s0387, Kaladp0060s0424, Kaladp0060s0445, Kaladp0060s0470, Kaladp0060s0474, Kaladp0061s0015, Kaladp0061s0113,
Kaladp0062s0079, Kaladp0062s0094, Kaladp0062s0116, Kaladp0062s0135, Kaladp0062s0183, Kaladp0062s0192, Kaladp0062s0212, Kaladp0063s0003, Kaladp0063s0022, Kaladp0064s0060, Kaladp0065s0050, Kaladp0066s0079, Kaladp0066s0092, Kaladp0066s0095, Kaladp0066s0104, Kaladp0067s0051, Kaladp0067s0120, Kaladp0067s0154, Kaladp0067s0201, Kaladp0067s0221, Kaladp0067s0230, Kaladp0067s0253, Kaladp0067s0289, Kaladp0068s0015, Kaladp0068s0032,
Kaladp0068s0101, Kaladp0068s0103, Kaladp0068s0130, Kaladp0068s0167, Kaladp0068s0361, Kaladp0070s0013, Kaladp0070s0014, Kaladp0070s0048, Kaladp0070s0050, Kaladp0070s0083, Kaladp0070s0131, Kaladp0070s0154, Kaladp0070s0156, Kaladp0070s0177, Kaladp0071s0026, Kaladp0071s0030, Kaladp0071s0146, Kaladp0071s0178, Kaladp0071s0195, Kaladp0071s0234, Kaladp0071s0236, Kaladp0071s0276, Kaladp0071s0375, Kaladp0071s0386, Kaladp0071s0393,
Kaladp0071s0397, Kaladp0071s0416, Kaladp0072s0028, Kaladp0072s0066, Kaladp0072s0068, Kaladp0072s0074, Kaladp0072s0094, Kaladp0072s0098, Kaladp0073s0052, Kaladp0073s0053, Kaladp0073s0083, Kaladp0074s0027, Kaladp0074s0071, Kaladp0075s0014, Kaladp0075s0042, Kaladp0075s0058, Kaladp0076s0013, Kaladp0076s0019, Kaladp0076s0036, Kaladp0076s0048, Kaladp0076s0060, Kaladp0076s0076, Kaladp0076s0077, Kaladp0076s0081, Kaladp0076s0161,
Kaladp0076s0182, Kaladp0076s0206, Kaladp0076s0222, Kaladp0076s0287, Kaladp0076s0378, Kaladp0076s0379, Kaladp0076s0425, Kaladp0079s0096, Kaladp0080s0039, Kaladp0080s0044, Kaladp0080s0076, Kaladp0080s0087, Kaladp0081s0132, Kaladp0081s0135, Kaladp0081s0139, Kaladp0081s0164, Kaladp0081s0239, Kaladp0081s0276, Kaladp0081s0278, Kaladp0081s0335, Kaladp0081s0336, Kaladp0081s0395, Kaladp0081s0396, Kaladp0081s0409, Kaladp0082s0139,
Kaladp0082s0140, Kaladp0082s0147, Kaladp0082s0158, Kaladp0082s0160, Kaladp0082s0206, Kaladp0084s0039, Kaladp0086s0001, Kaladp0086s0011, Kaladp0087s0106, Kaladp0087s0107, Kaladp0087s0137, Kaladp0087s0149, Kaladp0087s0154, Kaladp0087s0158, Kaladp0087s0166, Kaladp0087s0197, Kaladp0088s0016, Kaladp0088s0017, Kaladp0088s0023, Kaladp0088s0044, Kaladp0088s0046, Kaladp0088s0050, Kaladp0088s0109, Kaladp0089s0010, Kaladp0089s0014,
Kaladp0089s0015, Kaladp0089s0033, Kaladp0089s0064, Kaladp0089s0069, Kaladp0089s0099, Kaladp0089s0107, Kaladp0090s0030, Kaladp0090s0034, Kaladp0090s0039, Kaladp0090s0071, Kaladp0091s0031, Kaladp0091s0044, Kaladp0091s0060, Kaladp0092s0001, Kaladp0092s0006, Kaladp0092s0025, Kaladp0092s0058, Kaladp0092s0110, Kaladp0092s0162, Kaladp0092s0196, Kaladp0092s0201, Kaladp0092s0205, Kaladp0092s0209, Kaladp0092s0210, Kaladp0093s0017,
Kaladp0093s0050, Kaladp0093s0061, Kaladp0093s0113, Kaladp0093s0147, Kaladp0093s0151, Kaladp0094s0014, Kaladp0094s0035, Kaladp0094s0039, Kaladp0094s0074, Kaladp0094s0148, Kaladp0095s0017, Kaladp0095s0045, Kaladp0095s0088, Kaladp0095s0098, Kaladp0095s0122, Kaladp0095s0153, Kaladp0095s0156, Kaladp0095s0168, Kaladp0095s0172, Kaladp0095s0187, Kaladp0095s0283, Kaladp0095s0301, Kaladp0095s0336, Kaladp0095s0363, Kaladp0095s0381,
Kaladp0095s0421, Kaladp0095s0437, Kaladp0095s0483, Kaladp0095s0501, Kaladp0095s0532, Kaladp0095s0537, Kaladp0095s0558, Kaladp0095s0559, Kaladp0095s0564, Kaladp0095s0609, Kaladp0095s0616, Kaladp0095s0617, Kaladp0095s0659, Kaladp0095s0687, Kaladp0095s0689, Kaladp0095s0715, Kaladp0095s0788, Kaladp0095s0854, Kaladp0095s0861, Kaladp0096s0022, Kaladp0096s0028, Kaladp0096s0029, Kaladp0096s0071, Kaladp0096s0074, Kaladp0096s0094,
Kaladp0098s0028, Kaladp0098s0068, Kaladp0098s0071, Kaladp0098s0083, Kaladp0098s0211, Kaladp0098s0220, Kaladp0098s0242, Kaladp0098s0250, Kaladp0098s0253, Kaladp0098s0271, Kaladp0098s0275, Kaladp0099s0001, Kaladp0099s0059, Kaladp0099s0064, Kaladp0099s0077, Kaladp0099s0092, Kaladp0099s0094, Kaladp0099s0110, Kaladp0100s0058, Kaladp0100s0111, Kaladp0100s0122, Kaladp0101s0018, Kaladp0101s0020, Kaladp0101s0034, Kaladp0101s0110,
Kaladp0102s0149, Kaladp0102s0161, Kaladp0102s0162, Kaladp0103s0028, Kaladp0119s0004, Kaladp0152s0006, Kaladp0152s0019, Kaladp0162s0002, Kaladp0168s0012, Kaladp0172s0033, Kaladp0192s0038, Kaladp0227s0001, Kaladp0262s0031, Kaladp0263s0001, Kaladp0278s0044, Kaladp0302s0001, Kaladp0329s0001, Kaladp0345s0001, Kaladp0351s0014, Kaladp0417s0008, Kaladp0442s0023, Kaladp0442s0024, Kaladp0442s0027, Kaladp0442s0031, Kaladp0457s0001,
Kaladp0472s0005, Kaladp0472s0021, Kaladp0480s0002, Kaladp0481s0009, Kaladp0496s0017, Kaladp0515s0009, Kaladp0515s0036, Kaladp0515s0072, Kaladp0515s0073, Kaladp0515s0105, Kaladp0515s0124, Kaladp0515s0125, Kaladp0515s0209, Kaladp0520s0013, Kaladp0535s0002, Kaladp0538s0001, Kaladp0539s0003, Kaladp0550s0022, Kaladp0550s0041, Kaladp0550s0073, Kaladp0588s0001, Kaladp0605s0003, Kaladp0606s0002, Kaladp0606s0003, Kaladp0606s0011,
Kaladp0606s0018, Kaladp0623s0001, Kaladp0629s0001, Kaladp0640s0002, Kaladp0666s0019, Kaladp0666s0023, Kaladp0666s0037, Kaladp0671s0024, Kaladp0674s0028, Kaladp0674s0060, Kaladp0674s0142, Kaladp0693s0003, Kaladp0701s0002, Kaladp0733s0003, Kaladp0734s0005, Kaladp0734s0006, Kaladp0747s0025, Kaladp0748s0039, Kaladp0778s0004, Kaladp0791s0002, Kaladp0808s0035, Kaladp0809s0084, Kaladp0809s0103, Kaladp0809s0113, Kaladp0816s0001,
Kaladp0822s0009, Kaladp0840s0004, Kaladp0845s0006, Kaladp0865s0006, Kaladp0868s0034, Kaladp0871s0003, Kaladp0877s0003, Kaladp0878s0038, Kaladp0878s0043, Kaladp0886s0002, Kaladp0891s0003, Kaladp0902s0001, Kaladp0902s0003, Kaladp0902s0017, Kaladp0911s0008, Kaladp0921s0012, Kaladp0929s0002, Kaladp0959s0006, Kaladp0964s0001, Kaladp0964s0004, Kaladp0967s0024, Kaladp0972s0019, Kaladp0978s0002, Kaladp0978s0003, Kaladp1002s0005,
Kaladp1016s0008, Kaladp1016s0013, Kaladp1071s0014, Kaladp1109s0002, Kaladp1113s0002, Kaladp1129s0046, Kaladp1182s0008, Kaladp1183s0008, Kaladp1192s0004, Kaladp1192s0015, Kaladp1197s0001, Kaladp1201s0009, Kaladp1221s0006, Kaladp1222s0043, Kaladp1222s0047, Kaladp1222s0080, Kaladp1222s0083, Kaladp1235s0001, Kaladp1246s0001, Kaladp1250s0006, Kaladp1295s0011, Kaladp1295s0028, Kaladp1310s0007, Kaladp1319s0008, Kaladp1319s0030,
Kaladp1319s0038
